Glycolysis / Gluconeogenesis in Photobacterium phosphoreum
Subsystem of Photobacterium_phosphoreum_A38_bc82__testmultiplegenomes.RAST.fbamodel (TheMEMOLab/SalmonMicrobialGenomeAtlas_SMGA), a genome-scale metabolic model of Photobacterium phosphoreum. It holds 19 reactions and 37 genes.
The model file names no subsystems; reactions are grouped by the subsystem or pathway that their identifiers have in BiGG, VMH, KEGG or MetaCyc, so a group may be only a fragment of its pathway.

1. ATP oxaloacetate carboxy lyase transphosphorylatingphosphoenolpyruvate forming (rxn00247_c0), EC 4.1.1.49
   ATP + Oxaloacetate → ADP + CO2 + Phosphoenolpyruvate  (cytosol_0)
   Genes: Photobacterium_phosphoreum_A38_bc82__testmultiplegenomes.RAST.CDS.2278

2. ATP pyruvate 2 O phosphotransferase (rxn00148_c0), EC 2.7.1.40
   ADP + Phosphoenolpyruvate + H+ → ATP + Pyruvate  (cytosol_0)
   Genes: Photobacterium_phosphoreum_A38_bc82__testmultiplegenomes.RAST.CDS.1190 or Photobacterium_phosphoreum_A38_bc82__testmultiplegenomes.RAST.CDS.4839 or Photobacterium_phosphoreum_A38_bc82__testmultiplegenomes.RAST.CDS.2044

3. (S)-Lactate:NAD+ oxidoreductase (rxn00499_c0), EC 1.1.1.27
   NAD + L-Lactate ⇌ NADH + Pyruvate + H+  (cytosol_0)
   Genes: Photobacterium_phosphoreum_A38_bc82__testmultiplegenomes.RAST.CDS.675

4. pyruvate thiamin diphosphate acetaldehydetransferase decarboxylating (rxn00011_c0), EC 1.2.4.1, 2.2.1.6, 4.1.1.1
   Pyruvate + TPP + H+ → CO2 + 2-Hydroxyethyl-ThPP  (cytosol_0)
   Genes: Photobacterium_phosphoreum_A38_bc82__testmultiplegenomes.RAST.CDS.356 or ((Photobacterium_phosphoreum_A38_bc82__testmultiplegenomes.RAST.CDS.2047 or Photobacterium_phosphoreum_A38_bc82__testmultiplegenomes.RAST.CDS.2385) and (Photobacterium_phosphoreum_A38_bc82__testmultiplegenomes.RAST.CDS.2386 or Photobacterium_phosphoreum_A38_bc82__testmultiplegenomes.RAST.CDS.2046)) or Photobacterium_phosphoreum_A38_bc82__testmultiplegenomes.RAST.CDS.3492 or Photobacterium_phosphoreum_A38_bc82__testmultiplegenomes.RAST.CDS.2878

5. 2-(alpha-Hydroxyethyl)thiamine diphosphate:lipoamide (rxn02342_c0), EC 1.2.4.1
   Lipoamide + 2-Hydroxyethyl-ThPP → TPP + S-Acetyldihydrolipoamide  (cytosol_0)
   Genes: Photobacterium_phosphoreum_A38_bc82__testmultiplegenomes.RAST.CDS.2878

6. acetyl-CoA:enzyme N6-(dihydrolipoyl)lysine S-acetyltransferase (rxn01871_c0), EC 2.3.1.12
   CoA + S-Acetyldihydrolipoamide → Acetyl-CoA + Dihydrolipoamide  (cytosol_0)
   Genes: Photobacterium_phosphoreum_A38_bc82__testmultiplegenomes.RAST.CDS.2879

7. rxn00544 (rxn00544_c0), EC 4.1.1.1
   2-Hydroxyethyl-ThPP → TPP + Acetaldehyde  (cytosol_0)
   Genes: Photobacterium_phosphoreum_A38_bc82__testmultiplegenomes.RAST.CDS.3492

8. Acetaldehyde:NAD+ oxidoreductase (rxn00506_c0), EC 1.2.1.3, 1.2.1.5
   H2O + NAD + Acetaldehyde → NADH + Acetate + 2 H+  (cytosol_0)
   Genes: Photobacterium_phosphoreum_A38_bc82__testmultiplegenomes.RAST.CDS.4118

9. Acetate:CoA ligase (AMP-forming) (rxn00175_c0), EC 6.2.1.1
   ATP + CoA + Acetate → PPi + AMP + Acetyl-CoA + H+  (cytosol_0)
   Genes: Photobacterium_phosphoreum_A38_bc82__testmultiplegenomes.RAST.CDS.2198

10. Ethanol:NAD+ oxidoreductase (rxn00543_c0), EC 1.1.1.1, 1.1.1.71
   NAD + Ethanol ⇌ NADH + H+ + Acetaldehyde  (cytosol_0)
   Genes: Photobacterium_phosphoreum_A38_bc82__testmultiplegenomes.RAST.CDS.2945 or Photobacterium_phosphoreum_A38_bc82__testmultiplegenomes.RAST.CDS.1324 or Photobacterium_phosphoreum_A38_bc82__testmultiplegenomes.RAST.CDS.1273 or Photobacterium_phosphoreum_A38_bc82__testmultiplegenomes.RAST.CDS.3439 or Photobacterium_phosphoreum_A38_bc82__testmultiplegenomes.RAST.CDS.2950

11. Acetaldehyde:NADP+ oxidoreductase (rxn00507_c0), EC 1.2.1.3, 1.2.1.4, 1.2.1.5
   H2O + NADP + Acetaldehyde → NADPH + Acetate + 2 H+  (cytosol_0)
   Genes: Photobacterium_phosphoreum_A38_bc82__testmultiplegenomes.RAST.CDS.3236 or (Photobacterium_phosphoreum_A38_bc82__testmultiplegenomes.RAST.CDS.3424 or Photobacterium_phosphoreum_A38_bc82__testmultiplegenomes.RAST.CDS.3423) or Photobacterium_phosphoreum_A38_bc82__testmultiplegenomes.RAST.CDS.4613

12. 2 phospho D glycerate hydro lyase phosphoenolpyruvate forming (rxn00459_c0), EC 4.2.1.11
   2-Phospho-D-glycerate ⇌ H2O + Phosphoenolpyruvate  (cytosol_0)
   Genes: Photobacterium_phosphoreum_A38_bc82__testmultiplegenomes.RAST.CDS.2998

13. D-Glyceraldehyde-3-phosphate:NAD+ oxidoreductase(phosphorylating) (rxn00781_c0), EC 1.2.1.12, 1.2.1.59
   NAD + Phosphate + Glyceraldehyde3-phosphate ⇌ NADH + H+ + 1,3-Bisphospho-D-glycerate  (cytosol_0)
   Genes: Photobacterium_phosphoreum_A38_bc82__testmultiplegenomes.RAST.CDS.31 or (Photobacterium_phosphoreum_A38_bc82__testmultiplegenomes.RAST.CDS.399 or Photobacterium_phosphoreum_A38_bc82__testmultiplegenomes.RAST.CDS.400)

14. ATP:3-phospho-D-glycerate 1-phosphotransferase (rxn01100_c0), EC 2.7.2.3
   ATP + 3-Phosphoglycerate ⇌ ADP + 1,3-Bisphospho-D-glycerate  (cytosol_0)
   Genes: Photobacterium_phosphoreum_A38_bc82__testmultiplegenomes.RAST.CDS.2954

15. beta-D-Glucose 6-phosphate ketol-isomerase (rxn02380_c0), EC 5.3.1.9
   beta-D-Glucose 6-phosphate ⇌ D-fructose-6-phosphate  (cytosol_0)
   Genes: Photobacterium_phosphoreum_A38_bc82__testmultiplegenomes.RAST.CDS.2138 or Photobacterium_phosphoreum_A38_bc82__testmultiplegenomes.RAST.CDS.2139

16. D glyceraldehyde 3 phosphate aldose ketose isomerase (rxn00747_c0), EC 5.3.1.1
   Glyceraldehyde3-phosphate ⇌ Glycerone-phosphate  (cytosol_0)
   Genes: Photobacterium_phosphoreum_A38_bc82__testmultiplegenomes.RAST.CDS.2640

17. 2-Phospho-D-glycerate 2,3-phosphomutase (rxn01106_c0), EC 5.4.2.1, 5.4.2.11, 5.4.2.12
   2-Phospho-D-glycerate ⇌ 3-Phosphoglycerate  (cytosol_0)
   Genes: Photobacterium_phosphoreum_A38_bc82__testmultiplegenomes.RAST.CDS.846 or Photobacterium_phosphoreum_A38_bc82__testmultiplegenomes.RAST.CDS.2625

18. alpha-D-Glucose 1-phosphate 1,6-phosphomutase (rxn00704_c0), EC 5.4.2.2, 5.4.2.5
   Glucose-1-phosphate ⇌ D-glucose-6-phosphate  (cytosol_0)
   Genes: Photobacterium_phosphoreum_A38_bc82__testmultiplegenomes.RAST.CDS.1388 or Photobacterium_phosphoreum_A38_bc82__testmultiplegenomes.RAST.CDS.1389

19. D glucose 1 epimerase (rxn01171_c0), EC 5.1.3.3
   D-Glucose ⇌ beta-D-Glucose  (cytosol_0)
   Genes: Photobacterium_phosphoreum_A38_bc82__testmultiplegenomes.RAST.CDS.433